Regulon: 676783708 targets
Species: Sisymbrium irio
Database: PlantRegMap
Method: promoter motif matches that lie in conserved elements or pass the FunTFBS conservation filter

Targets with a functional binding site (FunTFBS) (394):
676712662 676743302 676763832 676788580 676781712 676734782 676757128 676726842 676709764 676760358 676724690 676728850 676739438 676788258 676732420 676715506 676762658 676786250 676714742 676748054 676726632 676749462 676772264 676787942 676734944
676762352 676755802 676743144 676750710 676734046 676749148 676789486 676715414 676731800 676732756 676735380 676737980 676750670 676720870 676778598 676752002 676721502 676792928 676751078 676745766 676782698 676778918 676748312 676720696 676789246
676709536 676723338 676733586 676777744 676744142 676721110 676756692 676735530 676759324 676744056 676765106 676737674 676762614 676743104 676738150 676763834 676774920 676776608 676780018 676739342 676725544 676737864 676712638 676744488 676730270
676789354 676777146 676751062 676746162 676748408 676755362 676752074 676755872 676745852 676715366 676728242 676731742 676789206 676739844 676752064 676760360 676720666 676715536 676794100 676731052 676749240 676752922 676754868 676733448 676738060
676785160 676745024 676709914 676755710 676737448 676723426 676739470 676769562 676716982 676748544 676720386 676766736 676722152 676744932 676778058 676749340 676772638 676712034 676751576 676727174 676780180 676754760 676780810 676773916 676789320
676739556 676714166 676742310 676747862 676723400 676750318 676737748 676780674 676751386 676788142 676734588 676751650 676757480 676720740 676721986 676745972 676728240 676709572 676729110 676757054 676794604 676720854 676785674 676787856 676759650
676776060 676731234 676788526 676742122 676743980 676788584 676742992 676727150 676734490 676737878 676751902 676715514 676749126 676736604 676725882 676729202 676718368 676762358 676759538 676775288 676718254 676737750 676792538 676782244 676713268
676790188 676771492 676763796 676773048 676720662 676731468 676778864 676722186 676784426 676726066 676751574 676780182 676789188 676721038 676726926 676758520 676720578 676740282 676718124 676759792 676748082 676731256 676729168 676776702 676745418
676766178 676751548 676784674 676792408 676754952 676715682 676708806 676776872 676774168 676727590 676717864 676789040 676739198 676785992 676738046 676739302 676791504 676760696 676756640 676724578 676710806 676739346 676752214 676739372 676726114
676719344 676758172 676765588 676776120 676778172 676737402 676712918 676737938 676765434 676769344 676721204 676743632 676754478 676759750 676726990 676774378 676718874 676729956 676787550 676734582 676772316 676743022 676708332 676782464 676727914
676744940 676766542 676751914 676721284 676728212 676749108 676755210 676757338 676728624 676709912 676730810 676790482 676761284 676784768 676741076 676734808 676742182 676744716 676735718 676755098 676754326 676748084 676717508 676764386 676746824
676727294 676745860 676764658 676726112 676789350 676759436 676734646 676774866 676787810 676769560 676768434 676726678 676785926 676732542 676722984 676726044 676761510 676790908 676718598 676731154 676720672 676767514 676730766 676732860 676782410
676740284 676735430 676771906 676734662 676751534 676715106 676742190 676743106 676733348 676783140 676775110 676755542 676767864 676729986 676753668 676784408 676726392 676754686 676721556 676785970 676716514 676720446 676714872 676754866 676731054
676744930 676748404 676718014 676718310 676786122 676732754 676707814 676752086 676738110 676751926 676766160 676788420 676748460 676752320 676738656 676738286 676766200 676761336 676737772 676768016 676716362 676753602 676765122 676785652 676752816
676752876 676765108 676720100 676709978 676777136 676744212 676748456 676746278 676737404 676793246 676740280 676725884 676730978 676781474 676757256 676768874 676759714 676730388 676760652 676711914 676746544 676752486 676735632 676755604 676793620
676712324 676772274 676755716 676745022 676721722 676754324 676752384 676751076 676732984 676720756 676751904 676748986 676745666 676744214 676718070 676786214 676750648 676735716 676786192

Targets with a motif in a conserved element (1525):
676707778, 676707854, 676708006, 676708162, 676708288, 676708296, 676708346, 676708444, 676708472, 676708506, 676708530, 676708586, 676708642, 676708804, 676708858, 676708964, 676708966, 676709032, 676709066, 676709236, 676709272, 676709304, 676709306, 676709312, 676709314,
676709364, 676709378, 676709420, 676709528, 676709584, 676709630, 676709716, 676709772, 676709774, 676709776, 676709780, 676709802, 676709864, 676709886, 676709902, 676709918, 676709964, 676709992, 676709998, 676710000, 676710004, 676710010, 676710014, 676710108, 676710110,
676710112, 676710464, 676710638, 676710690, 676710706, 676710734, 676710800, 676710840, 676710864, 676710940, 676710980, 676711048, 676711176, 676711270, 676711322, 676711582, 676711978, 676711982, 676711994, 676712386, 676712554, 676712596, 676712602, 676712606, 676712618,
676712620, 676712626, 676712654, 676712718, 676712732, 676712734, 676712744, 676712768, 676712894, 676713058, 676713076, 676713172, 676713206, 676713238, 676713276, 676713398, 676713530, 676713558, 676713586, 676713648, 676713742, 676713824, 676713826, 676714174, 676714208,
676714216, 676714294, 676714302, 676714326, 676714344, 676714348, 676714370, 676714386, 676714502, 676714656, 676714670, 676714680, 676714682, 676714688, 676714814, 676714836, 676714842, 676714848, 676714852, 676714862, 676714876, 676714992, 676715028, 676715236, 676715270,
676715404, 676715538, 676715544, 676715624, 676715626, 676715750, 676715848, 676715912, 676716018, 676716062, 676716224, 676716232, 676716270, 676716344, 676716508, 676716540, 676716550, 676716568, 676716578, 676716584, 676716586, 676716628, 676716644, 676716650, 676716656,
676716690, 676716704, 676716724, 676716904, 676716926, 676716946, 676716948, 676716974, 676717002, 676717058, 676717144, 676717148, 676717150, 676717156, 676717246, 676717288, 676717304, 676717350, 676717404, 676717442, 676717450, 676717704, 676717786, 676717810, 676717874,
676717880, 676717932, 676717934, 676717942, 676717968, 676717974, 676717998, 676718006, 676718022, 676718026, 676718036, 676718088, 676718094, 676718140, 676718162, 676718176, 676718206, 676718208, 676718224, 676718238, 676718264, 676718278, 676718400, 676718402, 676718858,
676718930, 676719090, 676719102, 676719124, 676719176, 676719350, 676719374, 676719376, 676719410, 676719608, 676719612, 676719836, 676719940, 676720240, 676720242, 676720382, 676720532, 676720558, 676720562, 676720604, 676720640, 676720652, 676720726, 676720748, 676720812,
676720822, 676720824, 676720878, 676721086, 676721152, 676721186, 676721188, 676721200, 676721228, 676721270, 676721274, 676721324, 676721330, 676721332, 676721344, 676721362, 676721368, 676721396, 676721412, 676721416, 676721426, 676721534, 676721594, 676721626, 676721694,
676721802, 676721936, 676722088, 676722128, 676722144, 676722162, 676722580, 676722900, 676722902, 676722924, 676722926, 676722978, 676722980, 676723018, 676723078, 676723118, 676723154, 676723180, 676723202, 676723234, 676723250, 676723290, 676723302, 676723304, 676723352,
676723354, 676723384, 676723458, 676723464, 676723486, 676723544, 676723558, 676723574, 676723588, 676723590, 676723592, 676723706, 676723712, 676723746, 676724084, 676724088, 676724136, 676724150, 676724482, 676724484, 676724490, 676724516, 676724526, 676724546, 676724550,
676724576, 676724592, 676724622, 676724624, 676724642, 676724652, 676724676, 676724682, 676724692, 676724698, 676724982, 676725000, 676725176, 676725330, 676725350, 676725352, 676725358, 676725372, 676725376, 676725382, 676725430, 676725462, 676725500, 676725534, 676725562,
676725568, 676725572, 676725618, 676725634, 676725680, 676725730, 676725786, 676725838, 676725842, 676725844, 676725846, 676725850, 676725892, 676725896, 676725934, 676725944, 676725958, 676725962, 676725974, 676725984, 676726054, 676726124, 676726126, 676726156, 676726178,
676726196, 676726206, 676726216, 676726314, 676726510, 676726554, 676726614, 676726684, 676726740, 676726812, 676726830, 676726866, 676726914, 676726916, 676726938, 676726940, 676726942, 676726950, 676726998, 676727062, 676727080, 676727124, 676727126, 676727144, 676727166,
676727214, 676727246, 676727254, 676727258, 676727260, 676727268, 676727270, 676727284, 676727368, 676727370, 676727382, 676727384, 676727420, 676727430, 676727504, 676727518, 676727586, 676727626, 676727628, 676727918, 676727924, 676727934, 676727964, 676727982, 676728026,
676728086, 676728170, 676728338, 676728398, 676728400, 676728434, 676728458, 676728460, 676728468, 676728476, 676728496, 676728506, 676728570, 676728590, 676728622, 676728738, 676728770, 676728772, 676728774, 676728822, 676728960, 676729060, 676729098, 676729178, 676729204,
676729208, 676729418, 676729440, 676729446, 676729466, 676729482, 676729542, 676729550, 676729562, 676729564, 676729590, 676729680, 676729702, 676729712, 676729718, 676729746, 676729826, 676729842, 676729994, 676730056, 676730138, 676730200, 676730420, 676730444, 676730446,
676730462, 676730470, 676730474, 676730580, 676730582, 676730584, 676730658, 676730748, 676730924, 676730982, 676731028, 676731044, 676731048, 676731068, 676731076, 676731092, 676731098, 676731120, 676731130, 676731132, 676731134, 676731146, 676731168, 676731222, 676731252,
676731254, 676731298, 676731316, 676731330, 676731334, 676731344, 676731362, 676731364, 676731376, 676731414, 676731424, 676731426, 676731428, 676731450, 676731464, 676731724, 676731746, 676731762, 676731806, 676731808, 676731818, 676731864, 676732020, 676732064, 676732102,
676732104, 676732350, 676732352, 676732364, 676732404, 676732460, 676732482, 676732520, 676732578, 676732584, 676732586, 676732592, 676732602, 676732606, 676732624, 676732654, 676732672, 676732728, 676732978, 676732982, 676732990, 676733116, 676733496, 676733514, 676733516,
676733604, 676733614, 676733710, 676733732, 676733950, 676734076, 676734078, 676734362, 676734518, 676734520, 676734570, 676734608, 676734732, 676734792, 676734848, 676734888, 676734904, 676734908, 676734922, 676734936, 676735032, 676735052, 676735082, 676735086, 676735124,
676735192, 676735196, 676735370, 676735422, 676735424, 676735484, 676735524, 676735526, 676735588, 676735614, 676735626, 676735628, 676735680, 676735710, 676735742, 676735748, 676735752, 676735772, 676735774, 676735788, 676735804, 676735806, 676735832, 676735874, 676735930,
676736104, 676736126, 676736230, 676736364, 676736370, 676736606, 676736652, 676736882, 676736892, 676736916, 676737088, 676737138, 676737142, 676737144, 676737212, 676737228, 676737316, 676737330, 676737374, 676737394, 676737462, 676737478, 676737504, 676737544, 676737572,
676737600, 676737668, 676737670, 676737766, 676737792, 676737794, 676737976, 676737982, 676738002, 676738040, 676738044, 676738050, 676738184, 676738188, 676738190, 676738452, 676738682, 676738754, 676738864, 676738904, 676739152, 676739348, 676739350, 676739356, 676739404,
676739410, 676739440, 676739448, 676739464, 676739466, 676739468, 676739546, 676739610, 676739660, 676739676, 676739700, 676739722, 676739728, 676739744, 676739746, 676739766, 676740010, 676740016, 676740062, 676740186, 676740260, 676740354, 676740444, 676740460, 676740464,
676740478, 676740508, 676740512, 676740522, 676740542, 676740558, 676740576, 676740638, 676740676, 676741006, 676741074, 676741078, 676741274, 676741338, 676741424, 676741428, 676741442, 676741446, 676741458, 676741642, 676741644, 676741652, 676741656, 676741686, 676741698,
676742126, 676742164, 676742238, 676742316, 676742320, 676742386, 676742444, 676742762, 676742772, 676742848, 676742882, 676742938, 676742952, 676742960, 676742976, 676742988, 676742996, 676743036, 676743046, 676743098, 676743118, 676743124, 676743172, 676743184, 676743236,
676743256, 676743258, 676743274, 676743314, 676743316, 676743318, 676743328, 676743400, 676743462, 676743496, 676743510, 676743512, 676743566, 676743644, 676743668, 676743744, 676743768, 676743800, 676743808, 676743836, 676743894, 676743900, 676743924, 676743926, 676743952,
676743968, 676744024, 676744044, 676744052, 676744060, 676744092, 676744098, 676744102, 676744202, 676744204, 676744206, 676744218, 676744258, 676744324, 676744376, 676744396, 676744402, 676744408, 676744602, 676744694, 676744834, 676744836, 676744846, 676745028, 676745190,
676745404, 676745444, 676745674, 676745698, 676745716, 676745720, 676745738, 676745750, 676745754, 676745768, 676745770, 676745790, 676745800, 676745856, 676745918, 676745936, 676745948, 676745974, 676746082, 676746102, 676746218, 676746378, 676746422, 676746546, 676746556,
676746594, 676746646, 676746648, 676746654, 676746674, 676746716, 676746766, 676746770, 676746986, 676747054, 676747088, 676747204, 676747230, 676747460, 676747486, 676747492, 676747522, 676747528, 676747540, 676747652, 676747668, 676747692, 676747694, 676747708, 676747730,
676747736, 676747742, 676747744, 676747980, 676747986, 676748034, 676748036, 676748048, 676748100, 676748194, 676748198, 676748230, 676748232, 676748238, 676748252, 676748378, 676748380, 676748402, 676748440, 676748480, 676748534, 676748552, 676748566, 676748818, 676748820,
676748944, 676748974, 676749090, 676749116, 676749174, 676749176, 676749178, 676749204, 676749230, 676749254, 676749264, 676749298, 676749316, 676749328, 676749362, 676749406, 676749410, 676749428, 676749474, 676749490, 676749524, 676749606, 676749668, 676749816, 676749856,
676749906, 676750040, 676750044, 676750070, 676750096, 676750326, 676750608, 676750642, 676750644, 676750664, 676750704, 676750722, 676750730, 676751100, 676751102, 676751116, 676751226, 676751244, 676751322, 676751406, 676751494, 676751504, 676751524, 676751530, 676751560,
676751634, 676751636, 676751654, 676751656, 676751744, 676751882, 676751940, 676751974, 676751986, 676751994, 676752004, 676752020, 676752026, 676752150, 676752170, 676752312, 676752316, 676752318, 676752330, 676752334, 676752346, 676752348, 676752380, 676752386, 676752428,
676752446, 676752472, 676752478, 676752490, 676752570, 676752574, 676752626, 676752646, 676752648, 676752650, 676752666, 676752670, 676752714, 676752892, 676752906, 676752918, 676752928, 676752944, 676752950, 676753032, 676753082, 676753192, 676753292, 676753294, 676753332,
676753354, 676753358, 676753404, 676753416, 676753440, 676753442, 676753444, 676753448, 676753450, 676753480, 676753504, 676753518, 676753522, 676753534, 676753572, 676753574, 676753588, 676753630, 676753718, 676753778, 676753788, 676753790, 676753826, 676754068, 676754078,
676754248, 676754250, 676754252, 676754350, 676754354, 676754360, 676754362, 676754386, 676754438, 676754440, 676754458, 676754474, 676754536, 676754538, 676754540, 676754566, 676754604, 676754746, 676754926, 676754942, 676754992, 676755166, 676755212, 676755256, 676755264,
676755266, 676755290, 676755328, 676755334, 676755358, 676755360, 676755380, 676755450, 676755490, 676755608, 676755678, 676755698, 676755782, 676755916, 676755950, 676755982, 676756060, 676756218, 676756238, 676756240, 676756300, 676756350, 676756388, 676756390, 676756418,
676756440, 676756488, 676756524, 676756694, 676756746, 676756862, 676756868, 676756882, 676756898, 676756908, 676756944, 676757098, 676757122, 676757126, 676757280, 676757354, 676757412, 676757634, 676757672, 676757674, 676757732, 676757748, 676757756, 676757870, 676757888,
676757950, 676757962, 676757972, 676758002, 676758016, 676758162, 676758190, 676758234, 676758252, 676758330, 676758332, 676758340, 676758368, 676758380, 676758384, 676758390, 676758394, 676758496, 676758504, 676758506, 676758556, 676758660, 676758684, 676758696, 676758864,
676758868, 676758886, 676758924, 676758938, 676759142, 676759164, 676759166, 676759208, 676759308, 676759330, 676759380, 676759396, 676759404, 676759448, 676759512, 676759532, 676759596, 676759724, 676759732, 676759734, 676759810, 676759856, 676759962, 676760030, 676760172,
676760264, 676760268, 676760294, 676760364, 676760366, 676760584, 676760594, 676760616, 676760632, 676760678, 676760694, 676760712, 676760820, 676760826, 676760828, 676760838, 676761000, 676761170, 676761270, 676761282, 676761330, 676761430, 676761500, 676761532, 676761652,
676761822, 676761874, 676761876, 676761880, 676761884, 676761894, 676761954, 676761956, 676762022, 676762076, 676762312, 676762318, 676762330, 676762334, 676762338, 676762530, 676762554, 676762586, 676762624, 676762652, 676762654, 676762826, 676763050, 676763058, 676763074,
676763088, 676763206, 676763222, 676763430, 676763448, 676763516, 676763560, 676763676, 676763720, 676764048, 676764136, 676764192, 676764194, 676764260, 676764346, 676764428, 676764468, 676764704, 676764906, 676764914, 676764922, 676764934, 676764948, 676764952, 676764960,
676764962, 676764966, 676764990, 676764992, 676765008, 676765088, 676765090, 676765098, 676765100, 676765128, 676765130, 676765166, 676765190, 676765220, 676765222, 676765360, 676765362, 676765376, 676765436, 676765472, 676765482, 676765488, 676765490, 676765700, 676765710,
676765732, 676765756, 676765764, 676765792, 676765810, 676765822, 676765862, 676765866, 676766052, 676766108, 676766124, 676766190, 676766218, 676766234, 676766360, 676766402, 676766420, 676766464, 676766620, 676766894, 676766912, 676767176, 676767216, 676767250, 676767252,
676767270, 676767284, 676767832, 676767868, 676767880, 676768092, 676768380, 676768888, 676768984, 676769366, 676769396, 676769434, 676769516, 676770548, 676770566, 676771068, 676771076, 676771126, 676771490, 676771516, 676771574, 676771692, 676771736, 676771770, 676771784,
676771816, 676771884, 676771894, 676771996, 676772150, 676772198, 676772200, 676772208, 676772216, 676772240, 676772364, 676772800, 676772822, 676773038, 676773068, 676773102, 676773104, 676773170, 676773192, 676773216, 676773224, 676773246, 676773254, 676773272, 676773278,
676773288, 676773484, 676773652, 676773756, 676773772, 676773936, 676773940, 676774298, 676774438, 676774564, 676774580, 676774792, 676775056, 676775290, 676775294, 676775912, 676775924, 676775958, 676775988, 676775994, 676776086, 676776162, 676776178, 676776206, 676776242,
676776546, 676776584, 676776672, 676776674, 676776814, 676776922, 676776998, 676777012, 676777140, 676777558, 676777658, 676777676, 676777702, 676777764, 676777776, 676778016, 676778134, 676778764, 676778790, 676778854, 676779222, 676779280, 676779288, 676779302, 676779304,
676779318, 676779332, 676779348, 676779396, 676779398, 676779400, 676779498, 676779588, 676779598, 676779746, 676779904, 676779906, 676780060, 676780090, 676780112, 676780140, 676780142, 676780222, 676780374, 676780498, 676780508, 676780600, 676780646, 676780668, 676780670,
676780692, 676780694, 676780770, 676780794, 676780820, 676780840, 676780850, 676780866, 676780894, 676780912, 676780978, 676781040, 676781100, 676781304, 676781364, 676781430, 676781468, 676781494, 676781612, 676781668, 676781670, 676781676, 676781776, 676781950, 676782000,
676782040, 676782090, 676782098, 676782174, 676782188, 676782194, 676782226, 676782298, 676782328, 676782340, 676782354, 676782374, 676782400, 676782420, 676782426, 676782428, 676782432, 676782444, 676782470, 676782574, 676782640, 676783094, 676783148, 676783272, 676783280,
676783302, 676783742, 676783768, 676784020, 676784034, 676784100, 676784132, 676784150, 676784338, 676784412, 676784472, 676784496, 676784588, 676784608, 676784646, 676784668, 676784684, 676784706, 676784716, 676784934, 676785050, 676785148, 676785208, 676785214, 676785290,
676785306, 676785310, 676785366, 676785526, 676785542, 676785590, 676785642, 676785644, 676785670, 676785686, 676785778, 676785780, 676785786, 676785922, 676786070, 676786072, 676786088, 676786168, 676786172, 676786212, 676786298, 676786300, 676786308, 676786310, 676786342,
676786406, 676786478, 676786608, 676786618, 676786624, 676786626, 676786682, 676786738, 676786740, 676786754, 676786762, 676786824, 676786836, 676787102, 676787554, 676787780, 676787908, 676787916, 676787934, 676787968, 676787996, 676788094, 676788158, 676788198, 676788256,
676788430, 676788532, 676788572, 676788616, 676788922, 676788948, 676788950, 676788984, 676789006, 676789022, 676789060, 676789064, 676789068, 676789072, 676789110, 676789178, 676789184, 676789186, 676789190, 676789210, 676789216, 676789234, 676789386, 676789512, 676789630,
676789646, 676789748, 676789764, 676789766, 676789818, 676789864, 676789918, 676789922, 676789988, 676789992, 676790008, 676790030, 676790068, 676790440, 676790996, 676791046, 676791062, 676791226, 676791526, 676791706, 676791782, 676792246, 676792418, 676792420, 676792446,
676792490, 676792636, 676792720, 676792740, 676792912, 676792916, 676792930, 676792934, 676793018, 676793432, 676793444, 676793978, 676794040, 676794116, 676794118, 676794120, 676794122, 676794188, 676794220, 676794452, 676794532, 676794538, 676794618, 676794646, 676794670
